# Methane metabolism - Shewanella rhizosphaerae
KEGG pathway srhs00680
Organism: Shewanella rhizosphaerae (Prokaryotes > Bacteria > other Gammaproteobacteria > Shewanella)
Projected from a reference pathway through KEGG orthologs, so not all of it need apply to this organism.
Class: Metabolism > Energy metabolism

## Serine biosynthesis, glycerate-3P => serine (module M00020, complete in this genome)
1. 3-Phospho-D-glycerate => 3-Phosphonooxypyruvate. 3-Phospho-D-glycerate + NAD+ <=> 3-Phosphonooxypyruvate + NADH + H+ (R01513, EC 1.1.1.95). Catalysed by D-3-phosphoglycerate dehydrogenase / 2-oxoglutarate reductase: serA (K0I63_16510).
2. 3-Phosphonooxypyruvate => O-Phospho-L-serine. O-Phospho-L-serine + 2-Oxoglutarate <=> 3-Phosphonooxypyruvate + L-Glutamate (R04173, EC 2.6.1.52). Catalysed by phosphoserine aminotransferase: serC (K0I63_10075).
3. O-Phospho-L-serine => L-Serine. O-Phospho-L-serine + H2O <=> L-Serine + Orthophosphate (R00582, EC 3.1.3.3). Catalysed by phosphoserine phosphatase: serB (K0I63_14535).

## Formaldehyde assimilation, serine pathway (module M00346, partly present)
1. Glycine => L-Serine. 5,10-Methylenetetrahydrofolate + Glycine + H2O <=> Tetrahydrofolate + L-Serine (R00945, EC 2.1.2.1). Catalysed by glycine hydroxymethyltransferase: K0I63_06015.
2. L-Serine => Hydroxypyruvate. L-Serine + Glyoxylate <=> Hydroxypyruvate + Glycine (R00588, EC 2.6.1.45). Catalysed by alanine-glyoxylate transaminase / serine-glyoxylate transaminase / serine-pyruvate transaminase: K0I63_01490.
3. Hydroxypyruvate => D-Glycerate. D-Glycerate + NAD+ <=> Hydroxypyruvate + NADH + H+ (R01388, EC 1.1.1.29). Catalysed by glycerate dehydrogenase: K0I63_04575.
4. D-Glycerate => 2-Phospho-D-glycerate. Reaction R08572. No gene is listed for this step.
5. 2-Phospho-D-glycerate <=> Phosphoenolpyruvate. 2-Phospho-D-glycerate <=> Phosphoenolpyruvate + H2O (R00658, EC 4.2.1.11). Catalysed by enolase 1/2/3: eno (K0I63_06115).
6. Phosphoenolpyruvate => Oxaloacetate. Orthophosphate + Oxaloacetate <=> H2O + Phosphoenolpyruvate + CO2 (R00345, EC 4.1.1.31). Catalysed by phosphoenolpyruvate carboxylase: ppc (K0I63_01065).
7. Oxaloacetate => (S)-Malate. (S)-Malate + NAD+ <=> Oxaloacetate + NADH + H+ (R00342, EC 1.1.1.37). Catalysed by malate dehydrogenase: mdh (K0I63_04475).
8. (S)-Malate => L-Malyl-CoA. Reaction R01256. No gene is listed for this step.
9. L-Malyl-CoA => Glyoxylate. Reaction R00473. No gene is listed for this step.
10. Glyoxylate => Glycine. Reaction R00588 (K0I63_01490), as in step 2 of module M00346.

## Formaldehyde assimilation, xylulose monophosphate pathway (module M00344, partly present)
1. Formaldehyde => Glycerone. Reaction R01440. No gene is listed for this step.
2. Glycerone => Glycerone phosphate. Reaction R01011. No gene is listed for this step.
3. Glycerone phosphate <=> D-Fructose 1,6-bisphosphate. D-Fructose 1,6-bisphosphate <=> Glycerone phosphate + D-Glyceraldehyde 3-phosphate (R01068, EC 4.1.2.13). Catalysed by fructose-bisphosphate aldolase, class II: fba (K0I63_03890).
4. D-Fructose 1,6-bisphosphate => D-Fructose 6-phosphate. D-Fructose 1,6-bisphosphate + H2O <=> D-Fructose 6-phosphate + Orthophosphate (R00762, EC 3.1.3.11). Catalysed by fructose-1,6-bisphosphatase I: K0I63_04010.

## Further reactions
Acetate <=> Acetyl phosphate. ATP + Acetate <=> ADP + Acetyl phosphate (R00315, EC 2.7.2.1). Catalysed by acetate kinase: ackA (K0I63_12415).
Acetyl phosphate <=> Acetyl-CoA. Acetyl-CoA + Orthophosphate <=> CoA + Acetyl phosphate (R00230, EC 2.3.1.8). Catalysed by phosphate acetyltransferase: pta (K0I63_12420).
Acetate <=> Acetyl-CoA. ATP + Acetate + CoA <=> AMP + Diphosphate + Acetyl-CoA (R00235, EC 6.2.1.1). Catalysed by acetyl-CoA synthetase: acs (K0I63_07875).
(2R)-3-Sulfolactate => 3-Sulfopyruvate. (2R)-3-Sulfolactate + NAD+ <=> 3-Sulfopyruvate + NADH + H+ (R07136, EC 1.1.1.37). Catalysed by malate dehydrogenase: mdh.
L-Serine => 5,10-Methylenetetrahydromethanopterin. L-Serine + 5,6,7,8-Tetrahydromethanopterin <=> 5,10-Methylenetetrahydromethanopterin + Glycine + H2O (R09099, EC 2.1.2.1). Catalysed by glycine hydroxymethyltransferase: K0I63_06015.
2-Phospho-D-glycerate <=> 3-Phospho-D-glycerate (R01518, EC 5.4.2.12). Catalysed by 2,3-bisphosphoglycerate-independent phosphoglycerate mutase: gpmM (K0I63_19715).
Formate => CO2. Formate + NAD+ <=> H+ + CO2 + NADH (R00519, EC 1.17.1.9). Catalysed by formate dehydrogenase major subunit: K0I63_00285, K0I63_00305, fdhF (K0I63_04190); formate dehydrogenase iron-sulfur subunit: fdh3B (K0I63_00290), fdh3B (K0I63_00310); formate dehydrogenase subunit gamma: K0I63_00295, K0I63_00315, K0I63_01265.
Pyruvate => Phosphoenolpyruvate. ATP + Pyruvate + H2O <=> AMP + Phosphoenolpyruvate + Orthophosphate (R00199, EC 2.7.9.2). Catalysed by pyruvate, water dikinase: ppsA (K0I63_07940).
S-(Hydroxymethyl)glutathione => S-Formylglutathione. S-(Hydroxymethyl)glutathione + NAD+ <=> S-Formylglutathione + NADH + H+ (R06983, EC 1.1.1.284). Catalysed by S-(hydroxymethyl)glutathione dehydrogenase / alcohol dehydrogenase: K0I63_07910.
S-Formylglutathione => Formate. S-Formylglutathione + H2O <=> Formate + Glutathione (R00527, EC 3.1.2.12). Catalysed by S-formylglutathione hydrolase: fghA (K0I63_07915).
Methylamine => N-Methyl-L-glutamate. Methylamine + L-Glutamate <=> Ammonia + N-Methyl-L-glutamate (R01586, EC 2.1.1.21). Catalysed by methylamine---glutamate N-methyltransferase subunit C: K0I63_15485.
Trimethylamine N-oxide => Trimethylamine. Trimethylamine + 2 Ferricytochrome c + H2O <=> Trimethylamine N-oxide + 2 Ferrocytochrome c + 2 H+ (R02560, EC 1.7.2.3). Catalysed by trimethylamine-N-oxide reductase (cytochrome c): torA (K0I63_14475).

## Other genes on the map
torC (K0I63_14470): pentaheme c-type cytochrome TorC [K03532]
torD (K0I63_14480): molecular chaperone TorD [K03533]

## Modules complete in this genome
Serine biosynthesis, glycerate-3P => serine (M00020)
